Hydrogen sulfide biosynthesis in Bradyrhizobium retamae

Class: Sulfur metabolism. Proteins placed by automatic annotation (unreviewed entries).

Sub-pathway: sulfite from sulfate
Step 1 of 3: sulfate adenylyltransferase (EC 2.7.7.4); adenylyl-sulfate kinase (EC 2.7.1.25). Genes: cysC (CQ13_00255, A0A0R3NDT4)
  sulfate + ATP + H(+) = adenosine 5'-phosphosulfate + diphosphate [RHEA:18133]
  adenosine 5'-phosphosulfate + ATP = 3'-phosphoadenylyl sulfate + ADP + H(+) [RHEA:24152]
